Gluconeogenesis in Mycolicibacterium moriokaense

Class: Carbohydrate biosynthesis. Proteins placed by automatic annotation (unreviewed entries).

Member: phosphoenolpyruvate carboxykinase (GTP) (EC 4.1.1.32). Genes: pckG (C8E89_14327, A0A318H5X9), pckG (C8E89_11991, A0A318HAT0)
  oxaloacetate + GTP = phosphoenolpyruvate + GDP + CO2 [RHEA:10388]
Member: fructose-bisphosphatase (EC 3.1.3.11). Genes: C8E89_107103 (A0A318HUS3)
  beta-D-fructose 1,6-bisphosphate + H2O = beta-D-fructose 6-phosphate + phosphate [RHEA:11064]
Member: glucose-6-phosphate isomerase (EC 5.3.1.9). Genes: pgi (C8E89_12072, A0A318HAQ6)
  alpha-D-glucose 6-phosphate = beta-D-fructose 6-phosphate [RHEA:11816]
Member: triose-phosphate isomerase (EC 5.3.1.1). Genes: tpiA (C8E89_105186, A0A318HIS9)
  D-glyceraldehyde 3-phosphate = dihydroxyacetone phosphate [RHEA:18585]
Member: pyruvate carboxylase (EC 6.4.1.1). Genes: C8E89_102411 (A0A318HM82)
  hydrogencarbonate + pyruvate + ATP = oxaloacetate + ADP + phosphate + H(+) [RHEA:20844]
